# Thiamine metabolism - Paramagnetospirillum magneticum
KEGG pathway mag00730
Organism: Paramagnetospirillum magneticum (Prokaryotes > Bacteria > Alphaproteobacteria > Paramagnetospirillum)
Genes are placed on KEGG's reference pathway by orthology. The organism may not use every step.
Class: Metabolism > Metabolism of cofactors and vitamins

Thiamine biosynthesis, prokaryotes, AIR (+ DXP/tyrosine) => TMP/TPP (module M00127, partly present)
(1) Sulfur-carrier protein => Adenylyl-[sulfur-carrier protein]. Reaction R07459. No gene is listed for this step.
(2) Adenylyl-[sulfur-carrier protein] => Thiocarboxy-[sulfur-carrier protein]. Reaction R07461. No gene is listed for this step.
(3) New starting compound: L-Tyrosine => Iminoglycine. Reaction R10246. No gene is listed for this step.
(4) 1-Deoxy-D-xylulose 5-phosphate + Iminoglycine + Thiocarboxy-[sulfur-carrier protein] => 2-[(2R,5Z)-2-Carboxy-4-methylthiazol-5(2H)-ylidene]ethyl phosphate. 1-Deoxy-D-xylulose 5-phosphate + Iminoglycine + Thiocarboxy-[sulfur-carrier protein] <=> 2-[(2R,5Z)-2-Carboxy-4-methylthiazol-5(2H)-ylidene]ethyl phosphate + Sulfur-carrier protein + 2 H2O (R10247, EC 2.8.1.10). Catalysed by thiazole synthase: amb2702.
(5) 2-[(2R,5Z)-2-Carboxy-4-methylthiazol-5(2H)-ylidene]ethyl phosphate => 2-(2-Carboxy-4-methylthiazol-5-yl)ethyl phosphate. Reaction R09977. No gene is listed for this step.
(6) New starting compound: Aminoimidazole ribotide => 4-Amino-2-methyl-5-(phosphooxymethyl)pyrimidine. Aminoimidazole ribotide + S-Adenosyl-L-methionine <=> 4-Amino-2-methyl-5-(phosphooxymethyl)pyrimidine + 5'-Deoxyadenosine + L-Methionine + Formate + CO (R03472, EC 4.1.99.17). Catalysed by phosphomethylpyrimidine synthase: amb0221.
(7) 4-Amino-2-methyl-5-(phosphooxymethyl)pyrimidine => 4-Amino-5-hydroxymethyl-2-methylpyrimidine diphosphate. ATP + 4-Amino-2-methyl-5-(phosphooxymethyl)pyrimidine <=> ADP + 4-Amino-5-hydroxymethyl-2-methylpyrimidine diphosphate (R04509, EC 2.7.4.7). Catalysed by hydroxymethylpyrimidine/phosphomethylpyrimidine kinase: amb3197.
(8) 4-Amino-5-hydroxymethyl-2-methylpyrimidine diphosphate + 2-(2-Carboxy-4-methylthiazol-5-yl)ethyl phosphate => Thiamin monophosphate. 4-Amino-5-hydroxymethyl-2-methylpyrimidine diphosphate + 2-(2-Carboxy-4-methylthiazol-5-yl)ethyl phosphate <=> Thiamin monophosphate + Diphosphate + CO2 (R10712, EC 2.5.1.3). Catalysed by thiamine-phosphate pyrophosphorylase: amb0023, amb2858.
(9) Thiamin monophosphate => Thiamin diphosphate. ATP + Thiamin monophosphate <=> ADP + Thiamin diphosphate (R00617, EC 2.7.4.16). Catalysed by thiamine-monophosphate kinase: amb2347.

Thiamine salvage pathway, HMP/HET => TMP (module M00899, partly present)
(1) 5-(2-Hydroxyethyl)-4-methylthiazole => 4-Methyl-5-(2-phosphooxyethyl)thiazole. Reaction R04448. No gene is listed for this step.
(2) New starting compound: 4-Amino-5-hydroxymethyl-2-methylpyrimidine => 4-Amino-2-methyl-5-(phosphooxymethyl)pyrimidine. ATP + 4-Amino-5-hydroxymethyl-2-methylpyrimidine <=> ADP + 4-Amino-2-methyl-5-(phosphooxymethyl)pyrimidine (R03471, EC 2.7.1.49). Catalysed by hydroxymethylpyrimidine/phosphomethylpyrimidine kinase: amb3197.
(3) 4-Amino-2-methyl-5-(phosphooxymethyl)pyrimidine => 4-Amino-5-hydroxymethyl-2-methylpyrimidine diphosphate. Reaction R04509 (amb3197), as in step 7 of module M00127.
(4) 4-Amino-5-hydroxymethyl-2-methylpyrimidine diphosphate + 4-Methyl-5-(2-phosphooxyethyl)thiazole => Thiamin monophosphate. 4-Amino-5-hydroxymethyl-2-methylpyrimidine diphosphate + 4-Methyl-5-(2-phosphooxyethyl)thiazole <=> Diphosphate + Thiamin monophosphate (R03223, EC 2.5.1.3). Catalysed by thiamine-phosphate pyrophosphorylase: amb0023, amb2858.

Further reactions
- Thiamin diphosphate => Thiamin triphosphate. Thiamin diphosphate + ADP <=> Thiamin triphosphate + AMP (R11319, EC 2.7.4.3). Catalysed by adenylate kinase: amb3110.
- D-Glyceraldehyde 3-phosphate + Pyruvate => 1-Deoxy-D-xylulose 5-phosphate. Pyruvate + D-Glyceraldehyde 3-phosphate <=> 1-Deoxy-D-xylulose 5-phosphate + CO2 (R05636, EC 2.2.1.7). Catalysed by 1-deoxy-D-xylulose-5-phosphate synthase: amb2904.
- [Enzyme]-cysteine + L-Cysteine => [Enzyme]-S-sulfanylcysteine. [Enzyme]-cysteine + L-Cysteine <=> [Enzyme]-S-sulfanylcysteine + L-Alanine (R07460, EC 2.8.1.7). Catalysed by cysteine desulfurase: amb3028, amb3029.
